EMBL GEMs Bacillus fastidiosus NBRC 101226: Alternate Carbon Metabolism
Organism: Bacillus fastidiosus NBRC 101226
59 reactions and 53 genes.
The model file names no subsystems; reactions are grouped by the subsystem or pathway that their identifiers have in BiGG, VMH, KEGG or MetaCyc, so a group may be only a fragment of its pathway.

1. Arbutin 6-phosphate glucohydrolase, EC 3.2.1.86
   Arbutin 6-phosphate + H2O => D-Glucose 6-phosphate + Hydroquinone  (cytosol)
   Genes: BFA01S_RS07340

2. Phosphoglucomutase, EC 5.4.2.5
   D-Glucose 1-phosphate <=> D-Glucose 6-phosphate  (cytosol)
   Genes: glmM

3. N-acetylmuramate 6-phosphate hydrolase, EC 4.2.1.126
   N-acetylmuramate 6-phosphate + H2O => N-Acetyl-D-glucosamine 6-phosphate + D-Lactate  (cytosol)

4. N-acetylglucosamine-6-phosphate deacetylase, EC 3.5.1.25
   N-Acetyl-D-glucosamine 6-phosphate + H2O => Acetate + D-Glucosamine 6-phosphate  (cytosol)
   Genes: nagA

5. Glucosamine-6-phosphate deaminase, EC 3.5.99.6
   D-Glucosamine 6-phosphate + H2O => D-Fructose 6-phosphate + Ammonium  (cytosol)
   Genes: nagB or nagB

6. D-fructose 6-phosphate phosphatase
   D-Fructose 6-phosphate + H2O => D-Fructose + Phosphate  (cytosol)
   Genes: BFA01S_RS16770

7. Hexokinase (D-fructose:ATP), EC 2.7.1.4
   ATP + D-Fructose => ADP + D-Fructose 6-phosphate + H+  (cytosol)
   Genes: BFA01S_RS07950

8. Mannose-6-phosphate isomerase, EC 5.3.1.8
   D-Mannose 6-phosphate <=> D-Fructose 6-phosphate  (cytosol)
   Genes: BFA01S_RS05825 or BFA01S_RS03120

9. N-acetylmannosamine 6-phosphate epimerase, EC 5.1.3.9
   N-Acetyl-D-mannosamine 6-phosphate <=> N-Acetyl-D-glucosamine 6-phosphate  (cytosol)
   Genes: BFA01S_RS20180

10. N-Acetylneuraminate lyase, EC 4.1.3.3
   N-Acetylneuraminate => N-Acetyl-D-mannosamine + Pyruvate  (cytosol)

11. N-acetyl-D-mannosamine kinase, EC 2.7.1.60
   N-Acetyl-D-mannosamine + ATP => N-Acetyl-D-mannosamine 6-phosphate + ADP + H+  (cytosol)
   Genes: hprK

12. Alcohol dehydrogenase (methanol), EC 1.1.1.244
   Methanol + NAD+ <=> Formaldehyde + H+ + NADH  (cytosol)

13. Allantoate amidohydrolase, EC 3.5.3.9
   Allantoate + 2 H+ + 2 H2O => CO2 + 2 Ammonium + (-)-Ureidoglycolate  (cytosol)
   Genes: BFA01S_RS07670 or allC

14. L-fucose isomerase, EC 5.3.1.3
   D Arabinose <=> D-Ribulose  (cytosol)
   Genes: mutS

15. Arginine deiminase, EC 3.5.3.6
   L-Arginine + H2O => L-Citrulline + Ammonium  (cytosol)
   Genes: BFA01S_RS05205

16. Butyraldehyde:ferredoxin oxidoreductase
   Butanal + H2O + Ferredoxin (oxidized form 4:2) <=> Butyrate (n-C4:0) + 3 H+ + Ferredoxin (reduced form 4:2)  (cytosol)

17. Pyruvate synthase
   2-Oxobutanoate + CoA + Ferredoxin (oxidized form 4:2) <=> CO2 + H+ + Propanoyl-CoA + Ferredoxin (reduced form 4:2)  (cytosol)

18. 4-methyl-2-oxopentaoate dehydrogenase (ferredoxin)
   4-Methyl-2-oxopentanoate + CoA + Ferredoxin (oxidized form 4:2) <=> CO2 + H+ + Isovaleryl-CoA + Ferredoxin (reduced form 4:2)  (cytosol)

19. Phosphate acetyltransferase, EC 2.3.1.8
   Phosphate + Propanoyl-CoA => CoA + Propanoyl phosphate  (cytosol)
   Genes: pta

20. Propionate kinase, EC 2.7.2.15
   ADP + Propanoyl phosphate <=> ATP + Propionate (n-C3:0)  (cytosol)
   Genes: BFA01S_RS17105

21. 3,5-cyclic-nucleotide phosphodiesterase
   H2O + Cyclic diguanosine monophosphate => H+ + 5-Phosphoguanylyl(3->5)guanosine  (cytosol)
   Genes: BFA01S_RS00825 or BFA01S_RS03430 or WP_066226607.1 or BFA01S_RS05465 or WP_066229171.1 or BFA01S_RS10460 or BFA01S_RS20355 or BFA01S_RS21070

22. Deoxyribokinase, EC 2.7.1.15
   ATP + Deoxyribose => 2-Deoxy-D-ribose 5-phosphate + ADP + H+  (cytosol)
   Genes: rbsK

23. Deoxyribose-phosphate aldolase, EC 4.1.2.4
   2-Deoxy-D-ribose 5-phosphate => Acetaldehyde + Glyceraldehyde 3-phosphate  (cytosol)
   Genes: deoC

24. Tagatose-bisphosphate aldolase, EC 4.1.2.40
   D-Tagatose 1,6-biphosphate <=> Dihydroxyacetone phosphate + Glyceraldehyde 3-phosphate  (cytosol)

25. Alkaline phosphatase, EC 3.1.3.2
   Dihydroxyacetone phosphate + H2O => Dihydroxyacetone + Phosphate  (cytosol)
   Genes: BFA01S_RS05585 or BFA01S_RS05710

26. Phosphopentomutase 2 (deoxyribose), EC 5.4.2.7
   2-Deoxy-D-ribose 1-phosphate <=> 2-Deoxy-D-ribose 5-phosphate  (cytosol)
   Genes: deoB

27. Beta-fructofuranosidase, EC 3.2.1.26
   H2O + Sucrose 6-phosphate => D-Fructose + D-Glucose 6-phosphate  (cytosol)
   Genes: BFA01S_RS07945 or BFA01S_RS04390

28. Fructose-1-phosphate kinase, EC 2.7.1.56
   ATP + D-Fructose 1-phosphate => ADP + D-Fructose 1,6-bisphosphate + H+  (cytosol)
   Genes: pfkB

29. Galactitol-1-phosphate dehydrogenase, EC 1.1.1.251, 1.1.1.
   Galactitol 1-phosphate + NAD+ <=> H+ + NADH + D-Tagatose 6-phosphate  (cytosol)

30. Phosphofructokinase, EC 2.7.1.56
   ATP + D-Tagatose 6-phosphate => ADP + H+ + D-Tagatose 1,6-biphosphate  (cytosol)
   Genes: pfkA

31. Hydroxypyruvate reductase (NADH), EC 1.1.1.81
   H+ + Hydroxypyruvate + NADH => (R)-Glycerate + NAD+  (cytosol)
   Genes: BFA01S_RS15070

32. Tartronate semialdehyde reductase, EC 1.1.1.60
   2-Hydroxy-3-oxopropanoate + H+ + NADH <=> (R)-Glycerate + NAD+  (cytosol)
   Genes: BFA01S_RS04500

33. Hydroxypyruvate reductase (NADPH), EC 1.1.1.81
   H+ + Hydroxypyruvate + NADPH => (R)-Glycerate + NADP+  (cytosol)
   Genes: BFA01S_RS15070

34. Lacaldehyde reductase (S-propane-1,2-diol forming), EC 1.1.1.77
   H+ + L-Lactaldehyde + NADH <=> (S)-Propane-1,2-diol + NAD+  (cytosol)
   Genes: BFA01S_RS12010

35. Maltodextrin glucosidase (maltoheptaose), EC 3.2.1.20
   H2O + Maltoheptaose => D-Glucose + Maltohexaose  (cytosol)
   Genes: BFA01S_RS00760 or BFA01S_RS11770

36. Maltodextrin glucosidase (maltohexaose), EC 3.2.1.20
   H2O + Maltohexaose => D-Glucose + Maltopentaose  (cytosol)
   Genes: BFA01S_RS00760 or BFA01S_RS11770

37. Maltodextrin glucosidase (maltopentaose), EC 3.2.1.74
   H2O + Maltopentaose => D-Glucose + Maltotetraose  (cytosol)
   Genes: BFA01S_RS00760 or BFA01S_RS11770

38. Maltodextrin glucosidase (maltotetraose)
   H2O + Maltotetraose => D-Glucose + Maltotriose  (cytosol)
   Genes: BFA01S_RS00760 or BFA01S_RS11770

39. Maltodextrin glucosidase (maltotriose), EC 3.2.1.20
   H2O + Maltotriose => D-Glucose + Maltose  (cytosol)
   Genes: BFA01S_RS00760 or BFA01S_RS11770

40. Methylmalonyl-CoA mutase
   Succinyl-CoA => (S)-Methylmalonyl-CoA  (cytosol)
   Genes: WP_082799992.1

41. Methylmalonyl-CoA epimerase, EC 5.1.99.1
   (R)-Methylmalonyl-CoA <=> (S)-Methylmalonyl-CoA  (cytosol)
   Genes: mce

42. Methylmalonyl-CoA mutase, EC 5.4.99.2
   Succinyl-CoA => (R)-Methylmalonyl-CoA  (cytosol)
   Genes: WP_082799992.1

43. Phosphoglycolate phosphatase, EC 3.1.3.18
   2-Phosphoglycolate + H2O => Glycolate + Phosphate  (cytosol)
   Genes: ppaX

44. Glycolate oxidase
   Glycolate + Ubiquinone-8 => Glyoxylate + Ubiquinol-8  (cytosol)
   Genes: BFA01S_RS07890 and BFA01S_RS07895 and WP_066228055.1

45. Glycolate oxidase
   Glycolate + Menaquinone 8 => Glyoxylate + Menaquinol 8  (cytosol)
   Genes: BFA01S_RS07890 and BFA01S_RS07895 and WP_066228055.1

46. Glycolate oxidase
   2-Demethylmenaquinone 8 + Glycolate => 2-Demethylmenaquinol 8 + Glyoxylate  (cytosol)
   Genes: BFA01S_RS07890 and BFA01S_RS07895 and WP_066228055.1

47. Phosphomannomutase, EC 5.4.2.8
   D-Mannose 1-phosphate <=> D-Mannose 6-phosphate  (cytosol)
   Genes: BFA01S_RS15510 or BFA01S_RS03120

48. Mannose 6-phosphate phosphatase
   H2O + D-Mannose 6-phosphate => D-Mannose + Phosphate  (cytosol)
   Genes: BFA01S_RS14725 or BFA01S_RS16770

49. Hexokinase (D-mannose:ATP), EC 2.7.1.7
   ATP + D-Mannose => ADP + H+ + D-Mannose 6-phosphate  (cytosol)

50. Phosphopentomutase, EC 5.4.2, 5.4.2.2, 5.4.2.7
   Alpha-D-Ribose 1-phosphate <=> Alpha-D-Ribose 5-phosphate  (cytosol)
   Genes: deoB

51. Ribose 5-phosphate phosphatase
   H2O + Alpha-D-Ribose 5-phosphate => Phosphate + D-Ribose  (cytosol)
   Genes: BFA01S_RS16770

52. Ribokinase, EC 2.7.1.15
   ATP + D-Ribose => ADP + H+ + Alpha-D-Ribose 5-phosphate  (cytosol)
   Genes: rbsK

53. Sucrose hydrolyzing enzyme, EC 3.2.1.48
   H2O + Sucrose => D-Fructose + D-Glucose  (cytosol)
   Genes: BFA01S_RS11770 or BFA01S_RS04390

54. Taurine dioxygenase, EC 1.14.11.17
   2-Oxoglutarate + O2 + Taurine => Aminoacetaldehyde + CO2 + H+ + Sulfite + Succinate  (cytosol)
   Genes: BFA01S_RS11730

55. Trehalose-6-phosphate hydrolase, EC 3.2.1.93
   H2O + Alpha,alpha'-Trehalose 6-phosphate => D-Glucose 6-phosphate + D-Glucose  (cytosol)

56. UDPglucose 4-epimerase, EC 5.1.3.2
   UDPglucose <=> UDPgalactose  (cytosol)
   Genes: BFA01S_RS03085 or BFA01S_RS10350 or BFA01S_RS10700 or BFA01S_RS15700

57. Glycerol-3-phosphatase, EC 3.1.3.21
   Glycerol 3-phosphate + H2O => Glycerol + Phosphate  (cytosol)
   Genes: BFA01S_RS16770

58. Glycerol dehydrogenase, EC 1.1.1.6
   Glycerol + NAD+ => Dihydroxyacetone + H+ + NADH  (cytosol)
   Genes: BFA01S_RS15100

59. Glycerol kinase, EC 2.7.1.30
   ATP + Glycerol => ADP + Glycerol 3-phosphate + H+  (cytosol)
   Genes: glpK